Nucleotide excision repair - Carex rostrata (bottle sedge)
KEGG pathway crot03420
Organism: Carex rostrata (bottle sedge) (Eukaryotes > Plants > Monocots > Sedge family)
Genes are placed on KEGG's reference pathway by orthology. The organism may not use every step.
Only part of this genome's gene assignments is listed here.
Class: Genetic Information Processing > Replication and repair

Genes
144552187: DNA polymerase epsilon subunit 1 [K02324; EC 2.7.7.7]
144552903: DNA polymerase delta subunit 1 [K02327; EC 2.7.7.7]
144552842: DNA-directed RNA polymerases I, II, and III subunit RPABC5 [K03007]
NRPB11 (144559703): DNA-directed RNA polymerase II subunit RPB11 [K03008]
144550973: DNA-directed RNA polymerases I, II, and III subunit RPABC3 [K03016]
GTF2H2 (144562187): transcription initiation factor TFIIH subunit 2 [K03142]
144544015: E3 ubiquitin-protein ligase RBX1 [K03868; EC 2.3.2.32]
144568156: proliferating cell nuclear antigen [K04802]
144561486: DNA damage-binding protein 1 [K10610]
EMB1968 (144553069): replication factor C subunit 2/4 [K10755]
RFC2 (144562126): replication factor C subunit 2/4 [K10755]
144553351: replication factor C subunit 3/5 [K10756]
EMB2775 (144557715): replication factor C subunit 3/5 [K10756]
UVH6 (144557137): DNA excision repair protein ERCC-2 [K10844; EC 5.6.2.3]
